Multi-process regulation > SnRK1-kinase regulatory system > SnRK1 protein kinase complex > regulatory subunit gamma
Vanilla planifolia, MapMan bin assignment (PLAZA 5.0)

Identifier: 27.3.1.3
Parent bin: Multi-process regulation > SnRK1-kinase regulatory system > SnRK1 protein kinase complex

Genes assigned to this bin (4):
- HPP92_008090
- HPP92_007637
- HPP92_003542
- HPP92_003562
